C4 photosynthetic carbon assimilation cycle, NADP-ME type

Organism: Rosa multiflora
Source: RmultifloraCyc enzyme list, placed on PMN pathways by enzyme name (computationally predicted pathway/genome database)

Identifier: PWY-241
Synonyms: PCA cycle; C4 photosynthesis
Pathway class: Photosynthesis
Expected taxonomic range: Embryophyta
Evidence in the reference record: computational

Summary (from the reference record of this pathway):
RUBISCO (ribulose bisphosphate carboxylase/oxygenase) has both carboxylase (photosynthetic CO2 fixation) and oxygenase (photorespiration) activity. The carboxylase activity requires high CO2/O2 ratio to fix CO2, whereas the oxygenase activity acts at a decreased CO2/O2 ratio. At the time of RUBISCO's first evolution, atmospheric CO2 concentration was very high and favored carboxylase activity. However, later in evolution, atmospheric O2 began to rise and RUBISCO oxygenase activity increased while carboxylase activity decreased. At current CO2 levels, photorespiration can reduce photosynthesis by more than 40%. C4 plants have evolved to response to lowered CO2 level. The C4 photosynthetic carbon assimilation cycle transports CO2 from mesophyll cells to bundle sheath cells via C4 acids and generates a much higher concentration of CO2 in the bundle sheath cells. The result is a suppression of photorespiration and the maximization of photosynthesis. There are three variations of the C4 photosynthetic carbon assimilation cycle. Here the presented one is the so-called NADP-ME (NADP-malic enzyme) variant, found in major C4 crops such as maize, sorghum, and sugar cane.

Reaction steps:
1. pyruvate + phosphate + ATP <=> H+ + phosphoenolpyruvate + AMP + diphosphate (EC 2.7.9.1; PYRUVATEORTHOPHOSPHATE-DIKINASE-RXN)
   enzyme: pyruvate phosphate dikinase, encoded by RMU_SC0001252.1_G000003, RMU_SC0025222.1_G000001, RMU_SC0037644.1_G000001, RMU_SC0042635.1_G000001, RMU_CO8377233.1_G000001
   follows step 6, 5
2. phosphoenolpyruvate + hydrogen carbonate => phosphate + oxaloacetate (EC 4.1.1.31; PEPCARBOX-RXN)
   enzyme: phosphoenolpyruvate carboxylase, encoded by RMU_SC0014259.1_G000014, RMU_SC0000084.1_G000018, RMU_SC0000084.1_G000022, RMU_SC0005795.1_G000005, RMU_SC0000516.1_G000072, RMU_SC0006173.1_G000008, RMU_SC0020548.1_G000003, RMU_SC0001376.1_G000006, RMU_SC0007205.1_G000021, RMU_SC0002935.1_G000015, RMU_SC0002968.1_G000005, RMU_SC0003070.1_G000004, RMU_SC0008968.1_G000006, RMU_SC0009263.1_G000005, RMU_CO8210258.1_G000001, RMU_SC0004184.1_G000022, RMU_SC0004305.1_G000014, RMU_CO8334137.1_G000001, RMU_SC0011257.1_G000003, RMU_SC0011378.1_G000001, RMU_SC0004950.1_G000010
3. H+ + NADPH + oxaloacetate <=> (S)-malate + NADP+ (EC 1.1.1.82; MALATE-DEHYDROGENASE-NADP+-RXN)
   enzyme: malate dehydrogenase (NADP), encoded by RMU_SC0017624.1_G000001, RMU_SC0000574.1_G000062, RMU_SC0000574.1_G000065, RMU_CO7973608.1_G000002, RMU_SC0002971.1_G000001, RMU_SC0003516.1_G000003, RMU_SC0003516.1_G000006
4. (S)-malate => (S)-malate [out] (TRANS-RXN-374)
   no enzyme is linked to this step in the database
5. (S)-malate + NADP+ => pyruvate + CO2 + NADPH (EC 1.1.1.40; MALIC-NADP-RXN)
   enzyme: malate dehydrogenase, encoded by RMU_SC0000332.1_G000042, RMU_SC0017276.1_G000002, RMU_SC0017624.1_G000001, RMU_SC0000574.1_G000065, RMU_SC0006344.1_G000010, RMU_SC0001066.1_G000009, RMU_SC0002083.1_G000025, RMU_SC0041795.1_G000001, RMU_SC0002312.1_G000014, RMU_SC0008339.1_G000014, RMU_SC0002971.1_G000001, RMU_SC0003516.1_G000003, RMU_SC0003516.1_G000006, RMU_CO8264581.1_G000001, RMU_SC0009954.1_G000015, RMU_SC0004621.1_G000027, RMU_SC0004693.1_G000004, RMU_CO8388273.1_G000001
   follows step 3
6. pyruvate [in] => pyruvate [out] (TRANS-RXN0-570; location: inner membrane (sensu Gram-negative Bacteria))
   no enzyme is linked to this step in the database
7. hydrogen carbonate + H+ <=> CO2 + H2O (EC 4.2.1.1; RXN0-5224)
   enzyme: carbonic anhydrase, encoded by RMU_SC0005561.1_G000003, RMU_SC0000367.1_G000109, RMU_SC0005632.1_G000005, RMU_SC0005953.1_G000013, RMU_SC0006168.1_G000025, RMU_SC0000867.1_G000003, RMU_SC0007518.1_G000001, RMU_SC0030351.1_G000001, RMU_SC0002115.1_G000025, RMU_SC0002252.1_G000013, RMU_SC0002765.1_G000009, RMU_SC0002765.1_G000011, RMU_SC0002790.1_G000026, RMU_SC0002867.1_G000014, RMU_SC0008851.1_G000004, RMU_SC0003665.1_G000009, RMU_CO8246953.1_G000001, RMU_SC0010076.1_G000006, RMU_CO8293285.1_G000001, RMU_CO8349665.1_G000001, RMU_CO8361179.1_G000001, RMU_SC0005060.1_G000019, RMU_SSC0000252.1_G000041, RMU_SSC0000252.1_G000047

Genes (70): RMU_SC0001252.1_G000003, RMU_SC0025222.1_G000001, RMU_SC0037644.1_G000001, RMU_SC0042635.1_G000001, RMU_CO8377233.1_G000001, RMU_SC0014259.1_G000014, RMU_SC0000084.1_G000018, RMU_SC0000084.1_G000022, RMU_SC0005795.1_G000005, RMU_SC0000516.1_G000072, RMU_SC0006173.1_G000008, RMU_SC0020548.1_G000003, RMU_SC0001376.1_G000006, RMU_SC0007205.1_G000021, RMU_SC0002935.1_G000015, RMU_SC0002968.1_G000005, RMU_SC0003070.1_G000004, RMU_SC0008968.1_G000006, RMU_SC0009263.1_G000005, RMU_CO8210258.1_G000001, RMU_SC0004184.1_G000022, RMU_SC0004305.1_G000014, RMU_CO8334137.1_G000001, RMU_SC0011257.1_G000003, RMU_SC0011378.1_G000001, RMU_SC0004950.1_G000010, RMU_SC0017624.1_G000001, RMU_SC0000574.1_G000062, RMU_SC0000574.1_G000065, RMU_CO7973608.1_G000002, RMU_SC0002971.1_G000001, RMU_SC0003516.1_G000003, RMU_SC0003516.1_G000006, RMU_SC0000332.1_G000042, RMU_SC0017276.1_G000002, RMU_SC0006344.1_G000010, RMU_SC0001066.1_G000009, RMU_SC0002083.1_G000025, RMU_SC0041795.1_G000001, RMU_SC0002312.1_G000014, RMU_SC0008339.1_G000014, RMU_CO8264581.1_G000001, RMU_SC0009954.1_G000015, RMU_SC0004621.1_G000027, RMU_SC0004693.1_G000004, RMU_CO8388273.1_G000001, RMU_SC0005561.1_G000003, RMU_SC0000367.1_G000109, RMU_SC0005632.1_G000005, RMU_SC0005953.1_G000013, RMU_SC0006168.1_G000025, RMU_SC0000867.1_G000003, RMU_SC0007518.1_G000001, RMU_SC0030351.1_G000001, RMU_SC0002115.1_G000025, RMU_SC0002252.1_G000013, RMU_SC0002765.1_G000009, RMU_SC0002765.1_G000011, RMU_SC0002790.1_G000026, RMU_SC0002867.1_G000014, RMU_SC0008851.1_G000004, RMU_SC0003665.1_G000009, RMU_CO8246953.1_G000001, RMU_SC0010076.1_G000006, RMU_CO8293285.1_G000001, RMU_CO8349665.1_G000001, RMU_CO8361179.1_G000001, RMU_SC0005060.1_G000019, RMU_SSC0000252.1_G000041, RMU_SSC0000252.1_G000047
